Organism: Mus musculus (translated from human by orthology)
Evidence: text mining, prediction, high-throughput screens or automatic expansion of pathway diagrams; not curated as such by hand

Text-mined or predicted regulation:
Transcription factors without a cited paper, each regulates transcription of [this gene product]: Cebpa, Ctcf, Egr1, Esr1, Ets1, Fos, Foxp1, Hnf4a, Mitf, Runx1, Sox2, Stat1, Tp53 [PAZAR, DoRothEA confidence D]; Fli1 [ReMap, DoRothEA confidence D]; Prdm14 [PAZAR, ReMap, DoRothEA confidence B]

Target: Kirrel3
Identifier: Q8BR86
Protein name: Kin of IRRE-like protein 3